NTN5
Organism: Homo sapiens
Evidence: text mining, prediction, high-throughput screens or automatic expansion of pathway diagrams; not curated as such by hand
Identifier: Q8WTR8
Protein name: Netrin-5

Text-mined or predicted regulation:
- Transcription factors without a cited paper, each regulates transcription of NTN5: CTCF, EGR1, FOS, HNF4A, MITF, STAT1 [PAZAR, DoRothEA confidence D]; MYC [ENCODE-proximal]; RFX5 [ReMap, DoRothEA confidence D]